A KEGG organism pathway
Organism: Actinoplanes oblitus (Prokaryotes > Bacteria > Actinomycetota > Actinoplanes)
Genes are placed on KEGG's reference pathway by orthology. The organism may not use every step.
Only part of this genome's gene assignments is listed here.

Genes:
  rnc (ACTOB_007598): ribonuclease III [K03685; EC 3.1.26.3]
  ACTOB_001855: RIO1 family regulatory kinase/ATPase [K07178; EC 2.7.11.1]
  orn (ACTOB_000995): oligoribonuclease [K13288; EC 3.1.-.-]

The pathway described above: Ribosome biogenesis in eukaryotes - Actinoplanes oblitus
KEGG pathway aou03008
Class: Genetic Information Processing > Translation

Ribosomes are the cellular factories responsible for making proteins. In eukaryotes, ribosome biogenesis involves the production and correct assembly of four rRNAs and about 80 ribosomal proteins. It requires hundreds of factors not present in the mature particle. In the absence of these proteins, ribosome biogenesis is stalled and cell growth is terminated even under optimal growth conditions. The primary pre-rRNA transcript is assembled into the 90S pre-ribosome, which contains both 40S and 60S assembly factors. Within this complex, the pre-rRNA is cleaved. pre-60S ribosomes are subjected to several sequential processing steps in the nucleoplasm involving numerous assembly intermediates before it is exported to the cytoplasm and matured into the 60S ribosomal subunit. The pre-40S ribosome is matured to the small ribosomal subunit in the cytoplasm by cleavage.
